Organism: Erigeron canadensis
Source: MapMan bin assignment (PLAZA 5.0)

Genes assigned to this bin (1):
- ECA238G4341

MapMan bin: Cell cycle organisation > mitosis and meiosis > meiotic recombination > meiotic crossover > class II interference-insensitive crossover pathway > MUS81-independent pathway > meiotic crossover formation factor (FANCD2)
Identifier: 13.3.5.5.2.2.2
Parent bin: Cell cycle organisation > mitosis and meiosis > meiotic recombination > meiotic crossover > class II interference-insensitive crossover pathway > MUS81-independent pathway
